A KEGG organism pathway
Organism: Pseudomonas phenolilytica (Prokaryotes > Bacteria > other Gammaproteobacteria > Pseudomonas)
Projected from a reference pathway through KEGG orthologs, so not all of it need apply to this organism.

Reaction sequence 1
(1) 3-Methyl-2-oxobutanoic acid + Acetyl-CoA => alpha-Isopropylmalate. alpha-Isopropylmalate + CoA <=> Acetyl-CoA + 3-Methyl-2-oxobutanoic acid + H2O (R01213, EC 2.3.3.13). Catalysed by 2-isopropylmalate synthase: leuA (HU825_11310), HU825_01275.
(2) alpha-Isopropylmalate <=> (2R,3S)-3-Isopropylmalate. alpha-Isopropylmalate <=> 2-Isopropylmaleate + H2O (R03968, EC 4.2.1.33). Catalysed by 3-isopropylmalate/(R)-2-methylmalate dehydratase large subunit: leuC (HU825_13320); 3-isopropylmalate/(R)-2-methylmalate dehydratase small subunit: leuD (HU825_13325). Then: (2R,3S)-3-Isopropylmalate <=> 2-Isopropylmaleate + H2O (R04001, EC 4.2.1.33). Catalysed by 3-isopropylmalate/(R)-2-methylmalate dehydratase large subunit: leuC; 3-isopropylmalate/(R)-2-methylmalate dehydratase small subunit: leuD.
(3) (2R,3S)-3-Isopropylmalate => 4-Methyl-2-oxopentanoate. (2R,3S)-3-Isopropylmalate + NAD+ <=> (2S)-2-Isopropyl-3-oxosuccinate + NADH + H+ (R04426, EC 1.1.1.85). Catalysed by 3-isopropylmalate dehydrogenase: leuB (HU825_13330). Then: 4-Methyl-2-oxopentanoate + CO2 <=> (2S)-2-Isopropyl-3-oxosuccinate (R01652). Non-enzymatic.

Reaction sequence 2 (genes listed for only part of it)
(1) Pyruvate => (S)-2-Acetolactate. (S)-2-Acetolactate + CO2 <=> 2 Pyruvate (R00226, EC 2.2.1.6). Catalysed by acetolactate synthase I/II/III large subunit: HU825_01360, HU825_17030; acetolactate synthase I/III small subunit: ilvN (HU825_01355).
(2) (S)-2-Acetolactate <=> 3-Hydroxy-3-methyl-2-oxobutanoic acid. Reaction R05071. No gene is listed for this step.
(3) 3-Hydroxy-3-methyl-2-oxobutanoic acid <=> (R)-2,3-Dihydroxy-3-methylbutanoate. Reaction R04440. No gene is listed for this step.
(4) (R)-2,3-Dihydroxy-3-methylbutanoate => 3-Methyl-2-oxobutanoic acid. (R)-2,3-Dihydroxy-3-methylbutanoate <=> 3-Methyl-2-oxobutanoic acid + H2O (R04441, EC 4.2.1.9). Catalysed by dihydroxy-acid dehydratase: ilvD (HU825_06315).
(5) 3-Methyl-2-oxobutanoic acid => L-Valine. L-Valine + 2-Oxoglutarate <=> 3-Methyl-2-oxobutanoic acid + L-Glutamate (R01214, EC 2.6.1.42). Catalysed by branched-chain amino acid aminotransferase: HU825_03235.
(6) New starting compound: 2-Oxobutanoate => (S)-2-Aceto-2-hydroxybutanoate. Pyruvate + 2-Oxobutanoate <=> (S)-2-Aceto-2-hydroxybutanoate + CO2 (R08648, EC 2.2.1.6). Catalysed by acetolactate synthase I/II/III large subunit: HU825_01360, HU825_17030; acetolactate synthase I/III small subunit: ilvN.
(7) (S)-2-Aceto-2-hydroxybutanoate <=> (R)-3-Hydroxy-3-methyl-2-oxopentanoate. Reaction R05069. No gene is listed for this step.
(8) (R)-3-Hydroxy-3-methyl-2-oxopentanoate <=> (R)-2,3-Dihydroxy-3-methylpentanoate. Reaction R05068. No gene is listed for this step.
(9) (R)-2,3-Dihydroxy-3-methylpentanoate => (S)-3-Methyl-2-oxopentanoic acid. (R)-2,3-Dihydroxy-3-methylpentanoate <=> (S)-3-Methyl-2-oxopentanoic acid + H2O (R05070, EC 4.2.1.9). Catalysed by dihydroxy-acid dehydratase: ilvD.
(10) (S)-3-Methyl-2-oxopentanoic acid => L-Isoleucine. L-Isoleucine + 2-Oxoglutarate <=> (S)-3-Methyl-2-oxopentanoic acid + L-Glutamate (R02199, EC 2.6.1.42). Catalysed by branched-chain amino acid aminotransferase: HU825_03235.

Reaction sequence 3 (genes listed for only part of it)
(1) Pyruvate => (R)-2-Methylmalate. Reaction R07399. No gene is listed for this step.
(2) (R)-2-Methylmalate => 2-Methylmaleate. (R)-2-Methylmalate <=> 2-Methylmaleate + H2O (R03896, EC 4.2.1.35). Catalysed by 3-isopropylmalate/(R)-2-methylmalate dehydratase large subunit: leuC; 3-isopropylmalate/(R)-2-methylmalate dehydratase small subunit: leuD.
(3) 2-Methylmaleate => D-erythro-3-Methylmalate. 2-Methylmaleate + H2O <=> D-erythro-3-Methylmalate (R03898, EC 4.2.1.35). Catalysed by 3-isopropylmalate/(R)-2-methylmalate dehydratase large subunit: leuC; 3-isopropylmalate/(R)-2-methylmalate dehydratase small subunit: leuD.
(4) D-erythro-3-Methylmalate => 2-Oxobutanoate. 2-Oxobutanoate + CO2 + NADH + H+ <=> D-erythro-3-Methylmalate + NAD+ (R00994, EC 1.1.1.85). Catalysed by 3-isopropylmalate dehydrogenase: leuB.

Further reactions
- L-Threonine => 2-Oxobutanoate. L-Threonine <=> 2-Oxobutanoate + Ammonia (R00996, EC 4.3.1.19). Catalysed by threonine dehydratase: ilvA (HU825_06890).
- 3-Methyl-2-oxobutanoic acid <=> L-Valine. L-Valine + Pyruvate <=> 3-Methyl-2-oxobutanoic acid + L-Alanine (R01215, EC 2.6.1.66). Catalysed by alanine-synthesizing transaminase: HU825_17665.
- 3-Methyl-2-oxobutanoic acid => L-Valine. L-Valine + H2O + NAD+ <=> 3-Methyl-2-oxobutanoic acid + Ammonia + NADH + H+ (R01434, EC 1.4.1.9). Catalysed by leucine dehydrogenase: HU825_08785.
- (S)-3-Methyl-2-oxopentanoic acid => L-Isoleucine. L-Isoleucine + NAD+ + H2O <=> (S)-3-Methyl-2-oxopentanoic acid + Ammonia + NADH + H+ (R02196, EC 1.4.1.9). Catalysed by leucine dehydrogenase: HU825_08785.
- L-Leucine <=> 4-Methyl-2-oxopentanoate. L-Leucine + H2O + NAD+ <=> 4-Methyl-2-oxopentanoate + Ammonia + NADH + H+ (R01088, EC 1.4.1.9). Catalysed by leucine dehydrogenase: HU825_08785.
- L-Leucine <=> 4-Methyl-2-oxopentanoate. L-Leucine + 2-Oxoglutarate <=> 4-Methyl-2-oxopentanoate + L-Glutamate (R01090, EC 2.6.1.42). Catalysed by branched-chain amino acid aminotransferase: HU825_03235.

The pathway described above: Valine, leucine and isoleucine biosynthesis - Pseudomonas phenolilytica
KEGG pathway pphn00290
Class: Metabolism > Amino acid metabolism

Modules complete in this genome
- Leucine biosynthesis, 2-oxoisovalerate => 2-oxoisocaproate (M00432)
